Agmatine biosynthesis in Providencia heimbachae ATCC 35613

Class: Amine and polyamine biosynthesis. Proteins placed by automatic annotation (unreviewed entries).

Sub-pathway: agmatine from L-arginine
Step 1 of 1: arginine decarboxylase (EC 4.1.1.19). Genes: speA (M998_3303, A0A1B7JKC1)
  L-arginine + H(+) = agmatine + CO2 [RHEA:17641]
